Pathway: Folate transport and metabolism - Micromonospora chalcea
KEGG pathway mchl04981
Organism: Micromonospora chalcea (Prokaryotes > Bacteria > Actinomycetota > Micromonospora)
Projected from a reference pathway through KEGG orthologs, so not all of it need apply to this organism.
Class: Organismal Systems > Digestive system

Genes:
  PVK74_24780: 5-formyltetrahydrofolate cyclo-ligase [K01934; EC 6.3.3.2]
  PVK74_07570: glycine hydroxymethyltransferase [K00600; EC 2.1.2.1]
  PVK74_15975: serine hydroxymethyltransferase [K00600; EC 2.1.2.1]
  PVK74_30730: serine hydroxymethyltransferase [K00600; EC 2.1.2.1]
  metH (PVK74_04865): methionine synthase [K00548; EC 2.1.1.13]
